# Lipid metabolism > lipid trafficking > fatty acid export protein (FAX)

Organism: Salvia bowleyana
Source: MapMan bin assignment (PLAZA 5.0)

Genes assigned to this bin (4):
SalBow1G0186 SalBow5G3051 SalBow5G5006 SalBow6G6503

Identifier: 5.8.3
Parent bin: Lipid metabolism > lipid trafficking
